Folate polyglutamylation I

Organism: Theobroma cacao
Source: Plant Reactome R-TCA-1119617; GO: tetrahydrofolylpolyglutamate biosynthetic process (GO:0046901)

Inferred computationally, by protein orthology, from the curated rice pathway; names of forms and residue numbers follow that pathway's proteins.

Parent pathway: Cofactor biosyntheses

Steps, following the curated links (steps without a link are placed after those that make their inputs):

(1) Glycine hydroxymethyltransferase II
Inputs: 5,10-methylene-THF + Gly + H2O
Outputs: L-Ser + THF
Compartment: cytosol
Where:
  5,10-methylene-THF = (6R)-5,10-methylenetetrahydrofolic acid
  Gly = glycine zwitterion
  L-Ser = L-serine zwitterion
  THF = (6S)-5,6,7,8-tetrahydrofolate(2-)
Follows, from another pathway: dihydrofolate reductase (in Tetrahydrofolate biosynthesis I)

(2) Formate--tetrahydrofolate ligase
Inputs: THF + ATP + HCOOH
Outputs: ADP + Pi + 10-formyl-THF
Compartment: cytosol
Catalysed by: TCM_045131, formate-tetrahydrofolate ligase activity (EC 6.3.4.3)
Where:
  HCOOH = formate
  10-formyl-THF = 10-formyltetrahydrofolate(2-)
Follows, from another pathway: Glycine hydroxymethyltransferase (in Glycine biosynthesis I)
Next: step 3

(3) an N10-formyl-tetrahydrofolate+L-glutamate+ATP->an N10-formyl-tetrahydrofolate+ADP+phosphate
Inputs: an N10-formyl-tetrahydrofolate + L-Glu + ATP
Outputs: an N10-formyl-tetrahydrofolate + ADP + Pi
Compartment: cytosol
Catalysed by: TCM_016268, tetrahydrofolylpolyglutamate synthase activity (EC 6.3.2.17)
Where:
  L-Glu = L-glutamate(1-)

(4) folylpolyglutamate synthetase
Inputs: ATP + a tetrahydrofolate polyglutamate + L-Glu
Outputs: ADP + Pi + a tetrahydrofolate polyglutamate
Compartment: cytosol
Catalysed by: TCM_016268, tetrahydrofolylpolyglutamate synthase activity (EC 6.3.2.17)
Follows, from another pathway: Glycine hydroxymethyltransferase (in Glycine biosynthesis I); dihydrofolate reductase (in Tetrahydrofolate biosynthesis I)

(5) a 5,10-methylene-tetrahydrofolate+L-glutamate+ATP->a 5,10-methylene-tetrahydrofolate+phosphate+ADP
Inputs: 5,10-methylenetetrahydrofolate(2-) + L-Glu + ATP
Outputs: 5,10-methylenetetrahydrofolate(2-) + Pi + ADP
Compartment: cytosol
Catalysed by: TCM_016268, tetrahydrofolylpolyglutamate synthase activity (EC 6.3.2.17)
Where:
  5,10-methylenetetrahydrofolate(2-) = (6R)-5,10-methylenetetrahydrofolate(2-)
Follows, from another pathway: Glycine hydroxymethyltransferase (in Glycine biosynthesis I)

Participating genes (2): TCM_016268, TCM_045131